Organism: Franconibacter pulveris. Proteins placed by automatic annotation (unreviewed entries).

Sub-pathway: XMP from IMP
Step 1 of 1: IMP dehydrogenase (EC 1.1.1.205). Genes: guaB (ACH50_18685, A0A0J8VJE2)
  IMP + NAD(+) + H2O = XMP + NADH + H(+) [RHEA:11708]

Pathway: XMP biosynthesis via de novo pathway (purine metabolism) in Franconibacter pulveris.
